RNA polymerase in Nitratiruptor SB155-2

Genome GCF_000010325.1 (Campylobacterota); 6 of 16 orthologous groups present.

- RpoA, DNA-directed RNA polymerase, alpha subunit/40 kD subunit (COG0202): NIS_RS01355 (WP_012081626.1, 328 aa)
- RpoB, DNA-directed RNA polymerase, beta subunit/140 kD subunit (COG0085): NIS_RS01475 (WP_012081645.1, 1386 aa)
- RpoC, DNA-directed RNA polymerase, beta' subunit/160 kD subunit (COG0086): NIS_RS01480 (WP_012081646.1, 1507 aa)
- RpoD, DNA-directed RNA polymerase, sigma subunit (sigma70/sigma32) (COG0568): NIS_RS03960 (WP_012082101.1, 608 aa)
- RpoZ, DNA-directed RNA polymerase, subunit K/omega (COG1758): NIS_RS04160 (WP_012082134.1, 70 aa)
- FliA, DNA-directed RNA polymerase specialized sigma subunit (COG1191): NIS_RS03390 (WP_012081995.1, 211 aa)
Not found in this genome: RpoE (COG1595), RpoE (COG3343), RpoEps (COG5503), RpoF (COG1460), RpoN (COG1508), RPB5 (COG2012), RPB7 (COG1095), RPB9 (COG1594), RPB11 (COG1761), RPC10 (COG1996)
